A KEGG organism pathway
Organism: Sphingomonas nostoxanthinifaciens (Prokaryotes > Bacteria > Alphaproteobacteria > Sphingomonas)
The steps and any description are KEGG's general ones. This genome's genes are matched to them by orthology.
Only part of this genome's gene assignments is listed here.

Genes
- xth (K8P63_05220): exodeoxyribonuclease III [K01142; EC 3.1.11.2]
- xth (K8P63_06130): exodeoxyribonuclease III [K01142; EC 3.1.11.2]
- xth (K8P63_15900): exodeoxyribonuclease III [K01142; EC 3.1.11.2]
- xth (K8P63_17185): exodeoxyribonuclease III [K01142; EC 3.1.11.2]
- xth (K8P63_18620): exodeoxyribonuclease III [K01142; EC 3.1.11.2]
- K8P63_20385: exodeoxyribonuclease III [K01142; EC 3.1.11.2]
- K8P63_18565: DNA-3-methyladenine glycosylase 2 family protein [K01247; EC 3.2.2.21]
- ligA (K8P63_01265): NAD-dependent DNA ligase LigA [K01972; EC 6.5.1.2]
- polA (K8P63_04340): DNA polymerase I [K02335; EC 2.7.7.7]
- mutY (K8P63_08750): A/G-specific adenine glycosylase [K03575; EC 3.2.2.31]
- ung (K8P63_19180): uracil-DNA glycosylase [K03648; EC 3.2.2.27]
- K8P63_13685: DNA-3-methyladenine glycosylase [K03652; EC 3.2.2.21]
- recJ (K8P63_20365): single-stranded-DNA-specific exonuclease RecJ [K07462; EC 3.1.-.-]
- mutM (K8P63_10175): bifunctional DNA-formamidopyrimidine glycosylase/DNA-(apurinic or apyrimidinic site) lyase [K10563; EC 3.2.2.23, 4.2.99.18]
- nth (K8P63_03005): endonuclease III [K10773; EC 3.2.2.-, 4.2.99.18]
- K8P63_08935: uracil-DNA glycosylase [K21929; EC 3.2.2.27]
- K8P63_16520: UdgX family uracil-DNA binding protein [K21929; EC 3.2.2.27]
- K8P63_19860: uracil-DNA glycosylase [K21929; EC 3.2.2.27]

This pathway is Base excision repair - Sphingomonas nostoxanthinifaciens.
KEGG pathway snos03410
Class: Genetic Information Processing > Replication and repair
